Starch and sucrose metabolism in Lactobacillus fermentum F 6
Subsystem of AGORA2 Lactobacillus fermentum F 6, a genome-scale metabolic model of Lactobacillus fermentum F 6, version 2.01. It holds 13 reactions and 7 genes.
Reactions are grouped by the subsystem they have in other AGORA2 strains.

1. Maltodextrin glucosidase (dextrin), EC 3.2.1.20
   Dextrin + 5 H2O -> 6 D-glucose  (cytoplasm)
   Genes: LBFF_RS03960

2. Maltose phosphorylase, EC 2.4.1.8
   Maltose + phosphate <-> beta D-Glucose 1-phosphate + D-glucose  (cytoplasm)
   Genes: LBFF_RS00135 and LBFF_RS00135

3. alpha,alpha-Trehalose:orthophosphate beta-D-glucosyltransferase, EC 2.4.1.64
   phosphate + Trehalose <-> beta D-Glucose 1-phosphate + D-glucose  (cytoplasm)
   Genes: LBFF_RS00135 and LBFF_RS00135

4. Sucrose:sucrose 1F-beta-D-fructosyltransferase
   2 Sucrose <-> 1F-beta-D-Fructosylsucrose + D-glucose  (cytoplasm)
   Genes: LBFF_RS07625 or WP_015639293.1 or WP_015638578.1 or LBFF_RS01380

5. beta-fructofuranosidase, EC 3.2.1.26
   H2O + Sucrose 6-phosphate -> D-Fructose + D-Glucose 6-phosphate  (cytoplasm)

6. Isomaltose 6-alpha-D-glucanohydrolase, EC 3.2.1.10
   H2O + Isomaltose, Brachiose -> 2 D-glucose  (cytoplasm)
   Genes: LBFF_RS03960

7. maltose-6-phosphate hydrolase, EC 3.2.1.122
   H2O + Maltose 6-phosphate -> D-Glucose 6-phosphate + D-glucose  (cytoplasm)

8. Maltodextrin glucosidase (maltoheptaose), EC 3.2.1.1
   H2O + maltoheptaose -> D-glucose + Maltohexaose  (cytoplasm)
   Genes: LBFF_RS03960

9. Maltodextrin glucosidase (maltohexaose), EC 3.2.1.1
   H2O + Maltohexaose -> D-glucose + maltopentaose  (cytoplasm)
   Genes: LBFF_RS03960

10. Maltodextrin glucosidase (maltopentaose), EC 3.2.1.1
   H2O + maltopentaose -> D-glucose + Maltotetraose  (cytoplasm)
   Genes: LBFF_RS03960

11. Maltodextrin glucosidase (maltotetraose), EC 3.2.1.1
   H2O + Maltotetraose -> D-glucose + maltotriose  (cytoplasm)
   Genes: LBFF_RS03960

12. Maltodextrin Glucosidase (Maltotriose), EC 3.2.1.20
   H2O + maltotriose -> D-glucose + Maltose  (cytoplasm)
   Genes: LBFF_RS03960

13. Alpha-Glucosidase, EC 3.2.1.20
   H2O + Maltose -> 2 D-glucose  (cytoplasm)
   Genes: LBFF_RS03960 or WP_015638822.1

Genes: LBFF_RS03960, WP_015638822.1, LBFF_RS00135, LBFF_RS07625, WP_015639293.1, WP_015638578.1, LBFF_RS01380